Organism: Homo sapiens

Predicted complexes listed under this subunit:
DENND2B, [this subunit], FSTL5, KIAA1958, SIPA1 [hu.MAP3]

Subunit: MAP7D3